Pyrimidine metabolism in unclassified Eggerthellaceae (metagenomic species pangenome msp_1557)
Subsystem of Gut microbiome atlas model msp_1557, a genome-scale metabolic model of unclassified Eggerthellaceae (metagenomic species pangenome msp_1557). It holds 21 reactions.
The model file names no subsystems; reactions are grouped by the subsystem or pathway that their identifiers have in BiGG, VMH, KEGG or MetaCyc, so a group may be only a fragment of its pathway.

1. UDPglucose pyrophosphohydrolase, EC 3.6.1.8, 3.6.1.9, 3.6.1.45
   H2O + UDP-glucose => Glucose-1-phosphate + UMP  (cytosol)

2. ATP:nucleoside-phosphate phosphotransferase, EC 2.7.4.4, 2.7.4.14, 2.7.4.22, 2.7.4.-
   ATP + UMP <=> ADP + UDP  (cytosol)

3. Orotidine-5'-phosphate carboxy-lyase, EC 4.1.1.23
   H+ + Orotidylic acid <=> CO2 + UMP  (cytosol)

4. ATP:CMP phosphotransferase, EC 2.7.4.14
   ATP + CMP <=> ADP + CDP  (cytosol)

5. UTP:ammonia ligase(ADP-forming), EC 6.3.4.2
   ATP + NH3 + UTP <=> ADP + Phosphate + CTP + 2 H+  (cytosol)

6. CTP pyrophosphohydrolase, EC 3.6.1.8
   H2O + CTP => PPi + CMP  (cytosol)

7. UTP:ammonia ligase(ADP-forming), EC 6.3.4.2
   H2O + ATP + L-Glutamine + UTP => ADP + Phosphate + L-Glutamate + CTP + 2 H+  (cytosol)

8. Carbon-dioxide:L-glutamine amido-ligase (ADP-forming,, EC 6.3.5.5
   H2O + 2 ATP + L-Glutamine + H2CO3 => 2 ADP + Phosphate + L-Glutamate + H+ + Carbamoylphosphate  (cytosol)

9. Carbamoyl-phosphate:L-aspartate carbamoyltransferase, EC 2.1.3.2
   L-Aspartate + Carbamoylphosphate => Phosphate + 2 H+ + N-Carbamoyl-L-aspartate  (cytosol)

10. (S)-Dihydroorotate amidohydrolase, EC 3.5.2.3
   H2O + S-Dihydroorotate <=> H+ + N-Carbamoyl-L-aspartate  (cytosol)

11. Uridine triphosphate pyrophosphohydrolase, EC 3.6.1.8, 3.6.1.19
   H2O + UTP => PPi + UMP  (cytosol)

12. (S)-Dihydroorotate:(acceptor) oxidoreductase, EC 1.3.1.14, 1.3.99.11, 1.3.3.2
   NADH + H+ + Orotate => NAD + S-Dihydroorotate  (cytosol)

13. Orotidine-5'-phosphate:pyrophosphate phosphoribosyltransferase, EC 2.4.2.10
   PRPP + Orotate => PPi + Orotidylic acid  (cytosol)

14. ATP:dTMP phosphotransferase, EC 2.7.4.12, 2.7.4.9
   ATP + dTMP <=> ADP + dTDP  (cytosol)

15. ATP:deoxyuridine 5'-phosphotransferase, EC 2.7.1.21
   ATP + Deoxyuridine => ADP + dUMP  (cytosol)

16. ATP:dTMP phosphotransferase, EC 2.7.4.4, 2.7.4.9
   ATP + dUMP <=> ADP + dUDP  (cytosol)

17. deoxyuridine:orthophosphate 2-deoxy-D-ribosyltransferase, EC 2.4.2.1, 2.4.2.4, 2.4.2.23, 2.4.2.2
   Phosphate + H+ + Deoxyuridine <=> Uracil + deoxyribose-1-phosphate  (cytosol)

18. UMP:pyrophosphate phosphoribosyltransferase, EC 2.4.2.9
   Uracil + PRPP => PPi + UMP  (cytosol)

19. Ribonucleotide reductase: UTP, EC 1.17.4.2
   UTP + trdrd => H2O + dUTP + trdox  (cytosol)

20. dUTP nucleotidohydrolase, EC 3.6.1.19, 3.6.1.23
   H2O + dUTP => PPi + dUMP  (cytosol)

21. TRDR, EC 1.6.4.5, 1.8.1.9
   NADP + trdrd => NADPH + H+ + trdox  (cytosol)